# RNA biosynthesis > transcriptional regulation > transcription factor (BSD)

Organism: Glycine max
Source: MapMan bin assignment (PLAZA 5.0)

Genes assigned to this bin (17):
- LOC100792113 (BSD domain-containing protein 1)
- LOC100796508 (BSD domain-containing protein 1)
- LOC100778735 (BSD domain-containing protein 1)
- LOC100805729 (uncharacterized LOC100805729)
- LOC100802079 (uncharacterized LOC100802079)
- Glyma.19G152800
- LOC100817191 (protein DOS2)
- LOC100801926 (uncharacterized LOC100801926)
- LOC100780902 (uncharacterized LOC100780902)
- LOC102663027 (uncharacterized LOC102663027)
- LOC100794286 (uncharacterized LOC100794286)
- LOC100813259 (uncharacterized LOC100813259)
- Glyma.17G081900
- LOC100800894 (BSD domain-containing protein)
- LOC100527562 (BSD domain-containing protein)
- LOC100814457 (uncharacterized LOC100814457)
- LOC102665065 (BSD domain-containing protein C22A12.14c)

Identifier: 15.5.33
Parent bin: RNA biosynthesis > transcriptional regulation
